Organism: Zea mays
Source: MapMan bin assignment (MapMan store resource 537)

Genes assigned to this bin (3):
- LOC100194372 (uncharacterized LOC100194372)
- LOC103638524 (transcription factor SPEECHLESS)
- LOC100381548 (uncharacterized LOC100381548)

MapMan bin: Cell division > asymmetric cell division > regulatory protein (SPCH)
Identifier: 13.8.1
Parent bin: Cell division > asymmetric cell division
